Leukotriene B4 biosynthesis in Anopheles coluzzii

Class: Lipid metabolism. Proteins placed by automatic annotation (unreviewed entries).

Member: leukotriene-A4 hydrolase (EC 3.3.2.6). Genes: ACON009907 (A0A6E8VYY9)
  leukotriene A4 + H2O = leukotriene B4 [RHEA:22324]
